# MRPS9
Organism: Homo sapiens
Evidence: text mining, prediction, high-throughput screens or automatic expansion of pathway diagrams; not curated as such by hand
Identifier: P82933
Protein name: Small ribosomal subunit protein uS9m

Text-mined or predicted regulation:
- Transcription factors without a cited paper, each regulates transcription of MRPS9: CEBPA, EGR1, ESR1, ETS1, FOXA1, MITF, RUNX1, STAT1, TFAP2C, ZNF263 [PAZAR, DoRothEA confidence D]; CTCF [ARACNe-GTEx, PAZAR, DoRothEA confidence D]